lrp11
Organism: Xenopus tropicalis

Ligands in cell-cell communication lists:
tf (Serotransferrin): listed by ConnectomeDB2025; inferred from the human pair; PMID 1464627